A KEGG organism pathway
Organism: Macaca thibetana thibetana (Pere David's macaque) (Eukaryotes > Animals > Mammals > Primates)
Projected from a reference pathway through KEGG orthologs, so not all of it need apply to this organism.

## Genes
* CDK7 (126956545): cyclin-dependent kinase 7 [K02202; EC 2.7.11.22, 2.7.11.23]
* POLE (126930578): DNA polymerase epsilon subunit 1 [K02324; EC 2.7.7.7]
* POLE2 (126958509): DNA polymerase epsilon subunit 2 [K02325; EC 2.7.7.7]
* POLE3 (126937539): DNA polymerase epsilon subunit 3 [K02326; EC 2.7.7.7]
* SPIB (126943092): transcription factor Spi-B isoform X1 [K02327; EC 2.7.7.7]
* POLD2 (126950161): DNA polymerase delta subunit 2 [K02328]
* POLR2A (126939642): DNA-directed RNA polymerase II subunit RPB1 isoform X1 [K03006; EC 2.7.7.6]
* POLR2L (126935878): DNA-directed RNA polymerases I, II, and III subunit RPABC5 [K03007]
* 126953354: DNA-directed RNA polymerases I, II, and III subunit RPABC5-like [K03007]
* POLR2J (126950392): DNA-directed RNA polymerase II subunit RPB11-a isoform X1 [K03008]
* 126949371: DNA-directed RNA polymerases I, II, and III subunit RPABC4 [K03009]
* POLR2K (126961152): DNA-directed RNA polymerases I, II, and III subunit RPABC4 [K03009]
* POLR2B (126955057): DNA-directed RNA polymerase II subunit RPB2 [K03010; EC 2.7.7.6]
* POLR2C (126943880): DNA-directed RNA polymerase II subunit RPB3 [K03011]
* POLR2D (126932587): DNA-directed RNA polymerase II subunit RPB4 [K03012]
* POLR2E (126935672): LOW QUALITY PROTEIN: DNA-directed RNA polymerases I, II, and III subunit RPABC1 [K03013]
* POLR2F (126963777): DNA-directed RNA polymerases I, II, and III subunit RPABC2 isoform X1 [K03014]
* POLR2G (126935513): DNA-directed RNA polymerase II subunit RPB7 isoform X1 [K03015]
* POLR2H (126948433): DNA-directed RNA polymerases I, II, and III subunit RPABC3 [K03016]
* POLR2I (126942111): DNA-directed RNA polymerase II subunit RPB9 isoform X1 [K03017]
* GTF2H1 (126934653): transcription initiation factor TFIIH subunit 1 [K03141]
* 126956542: transcription initiation factor TFIIH subunit 2 [K03142]
* GTF2H3 (126930666): transcription initiation factor TFIIH subunit 3 [K03143]
* GTF2H4 (126953074): transcription initiation factor TFIIH subunit 4 [K03144]
* POLD3 (126935073): DNA polymerase delta subunit 3 [K03504]
* POLD4 (126935427): DNA polymerase delta subunit 4 isoform X1 [K03505]
* POLE4 (126933989): DNA polymerase epsilon subunit 4 [K03506; EC 2.7.7.7]
* PCNA (126929128): proliferating cell nuclear antigen [K04802]
* CCNH (126957388): cyclin H [K06634]
* RPA1 (126938865): replication protein A 70 kDa DNA-binding subunit [K07466]
* 126946522: LOW QUALITY PROTEIN: replication protein A 70 kDa DNA-binding subunit-like [K07466]
* DDB2 (126936385): DNA damage-binding protein 2 [K10140]
* ERCC8 (126956991): DNA excision repair protein ERCC-8 [K10570]
* CUL4A (126940846): cullin 4 [K10609]
* CUL4B (126946091): cullin 4 [K10609]
* DDB1 (126935450): DNA damage-binding protein 1 [K10610]
* RPA2 (126957857): replication protein A 32 kDa subunit isoform X1 [K10739]
* 126942367: replication protein A 14 kDa subunit-like [K10740]
* RPA3 (126949966): replication protein A 14 kDa subunit [K10740]
* RPA4 (126945263): replication protein A 30 kDa subunit [K10741]
* LIG1 (126943547): DNA ligase 1 isoform X1 [K10747; EC 6.5.1.1, 6.5.1.6, 6.5.1.7]
* RFC1 (126954649): replication factor C subunit 1 isoform X1 [K10754]
* RFC4 (126946422): replication factor C subunit 4 [K10755]
* RFC2 (126950376): replication factor C subunit 2 [K10755]
* RFC5 (126930658): replication factor C subunit 5 isoform X1 [K10756]
* RFC3 (126940309): replication factor C subunit 3 isoform X1 [K10756]
* XPC (126949100): xeroderma pigmentosum group C-complementing protein [K10838]
* CETN2 (126945429): centrin-2 [K10840]
* 126963198: DNA excision repair protein ERCC-6 isoform X1 [K10841]
* MNAT1 (126958980): CDK-activating kinase assembly factor MAT1 [K10842]
* ERCC3 (126933060): DNA excision repair protein ERCC-3 [K10843; EC 5.6.2.4]
* ERCC2 (126943421): general transcription and DNA repair factor IIH helicase subunit XPD isoform X1 [K10844; EC 5.6.2.3]
* GTF2H5 (126952325): TFIIH basal transcription factor complex TTD-A subunit [K10845]
* ERCC5 (126940640): DNA excision repair protein ERCC-5 [K10846]
* XPA (126938085): DNA-repair protein complementing XP-A cells [K10847]
* ERCC4 (126944516): DNA excision repair protein ERCC-4 [K10848; EC 3.1.-.-]
* ERCC1 (126943480): DNA excision repair protein ERCC-1 [K10849]
* POLR2M (126958481): DNA-directed RNA polymerase II subunit GRINL1A [K21987]
* UVSSA (126954843): UV-stimulated scaffold protein A [K23720]

Name of this pathway: Nucleotide excision repair - Macaca thibetana thibetana (Pere David's macaque)
KEGG pathway mthb03420
Class: Genetic Information Processing > Replication and repair
